A KEGG organism pathway
Organism: Mycolicibacillus koreensis (Prokaryotes > Bacteria > Actinomycetota > Mycolicibacillus)
Genes are placed on KEGG's reference pathway by orthology. The organism may not use every step.

Reaction sequence 1
(1) Pyruvate + Thiamin diphosphate => 2-(alpha-Hydroxyethyl)thiamine diphosphate. Pyruvate + Thiamin diphosphate <=> 2-(alpha-Hydroxyethyl)thiamine diphosphate + CO2 (R00014, EC 1.2.4.1). Catalysed by pyruvate dehydrogenase E1 component: aceE (MKOR_04750).
(2) 2-(alpha-Hydroxyethyl)thiamine diphosphate + Enzyme N6-(lipoyl)lysine <=> [Dihydrolipoyllysine-residue acetyltransferase] S-acetyldihydrolipoyllysine + Thiamin diphosphate (R03270, EC 1.2.4.1). Catalysed by pyruvate dehydrogenase E1 component: aceE.
(3) [Dihydrolipoyllysine-residue acetyltransferase] S-acetyldihydrolipoyllysine <=> Acetyl-CoA + Enzyme N6-(dihydrolipoyl)lysine. Acetyl-CoA + Enzyme N6-(dihydrolipoyl)lysine <=> CoA + [Dihydrolipoyllysine-residue acetyltransferase] S-acetyldihydrolipoyllysine (R02569, EC 2.3.1.12). Catalysed by pyruvate dehydrogenase E2 component (dihydrolipoyllysine-residue acetyltransferase): MKOR_05100.
- Alternative to steps 1-3: Pyruvate => Acetyl-CoA. Pyruvate + CoA + NAD+ <=> Acetyl-CoA + CO2 + NADH + H+ (R00209, EC 1.2.1.104). Catalysed by pyruvate dehydrogenase E1 component: aceE; dihydrolipoyl dehydrogenase: lpdC (MKOR_25620); pyruvate dehydrogenase E2 component (dihydrolipoyllysine-residue acetyltransferase): MKOR_05100. Alternatively: 2 Reduced ferredoxin + Acetyl-CoA + CO2 + 2 H+ <=> 2 Oxidized ferredoxin + Pyruvate + CoA (R01196, EC 1.2.7.11). Catalysed by 2-oxoglutarate/2-oxoacid ferredoxin oxidoreductase subunit alpha: MKOR_03130; 2-oxoglutarate/2-oxoacid ferredoxin oxidoreductase subunit beta: korB (MKOR_03140).
(4) Enzyme N6-(dihydrolipoyl)lysine <=> Enzyme N6-(lipoyl)lysine. Enzyme N6-(dihydrolipoyl)lysine + NAD+ <=> Enzyme N6-(lipoyl)lysine + NADH + H+ (R07618, EC 1.8.1.4). Catalysed by dihydrolipoyl dehydrogenase: lpdC.

Reaction sequence 2
(1) Acetyl-CoA <=> Acetyl phosphate. Acetyl-CoA + Orthophosphate <=> CoA + Acetyl phosphate (R00230, EC 2.3.1.8). Catalysed by phosphate acetyltransferase: pta (MKOR_26770).
(2) Acetyl phosphate <=> Acetate. ATP + Acetate <=> ADP + Acetyl phosphate (R00315, EC 2.7.2.1). Catalysed by acetate kinase: ackA (MKOR_26760).

Further reactions
- Phosphoenolpyruvate => Oxaloacetate. Orthophosphate + Oxaloacetate <=> H2O + Phosphoenolpyruvate + CO2 (R00345, EC 4.1.1.31). Catalysed by phosphoenolpyruvate carboxylase: ppc (MKOR_10440).
- Phosphoenolpyruvate => Pyruvate. ATP + Pyruvate <=> ADP + Phosphoenolpyruvate (R00200, EC 2.7.1.40). Catalysed by pyruvate kinase: pyk (MKOR_09290).
- Acetyl phosphate => Acetate. Acetyl phosphate + H2O <=> Acetate + Orthophosphate (R00317, EC 3.6.1.7). Catalysed by acylphosphatase: acyP (MKOR_17080).
- Acetate <=> Acetyl adenylate. ATP + Acetate <=> Diphosphate + Acetyl adenylate (R00316, EC 6.2.1.1). Catalysed by acetyl-CoA synthetase: MKOR_34640.
- Acetyl adenylate <=> Acetyl-CoA. Acetyl adenylate + CoA <=> AMP + Acetyl-CoA (R00236, EC 6.2.1.1). Catalysed by acetyl-CoA synthetase: MKOR_34640.
- Acetyl-CoA => Acetoacetyl-CoA. 2 Acetyl-CoA <=> CoA + Acetoacetyl-CoA (R00238, EC 2.3.1.9). Catalysed by acetyl-CoA C-acetyltransferase: fadA (MKOR_00140), MKOR_02490, MKOR_05790, MKOR_07890, MKOR_08510, fadA2 (MKOR_28430), MKOR_35940, MKOR_37920, MKOR_39010, MKOR_40140.
- Acetyl-CoA => (S)-Malate. (S)-Malate + CoA <=> Acetyl-CoA + H2O + Glyoxylate (R00472, EC 2.3.3.9). Catalysed by malate synthase: glcB (MKOR_08090).
- (S)-Malate <=> Pyruvate. (S)-Malate + NAD+ <=> Pyruvate + CO2 + NADH + H+ (R00214, EC 1.1.1.38). Catalysed by malate dehydrogenase (oxaloacetate-decarboxylating): MKOR_00980.
- Pyruvate => Oxaloacetate. ATP + Pyruvate + HCO3- <=> ADP + Orthophosphate + Oxaloacetate (R00344, EC 6.4.1.1). Catalysed by pyruvate carboxylase: pca (MKOR_17260).
- Pyruvate => Acetate. Pyruvate + Ubiquinone + H2O <=> Acetate + Ubiquinol + CO2 (R03145, EC 1.2.5.1). Catalysed by pyruvate dehydrogenase (quinone): MKOR_18320, MKOR_20710.
- Acetate <=> Acetyl-CoA. Succinyl-CoA + Acetate <=> Acetyl-CoA + Succinate (R10343, EC 2.8.3.18). Catalysed by succinyl-CoA:acetate CoA-transferase: MKOR_20430.
- Acetyl-CoA => Malonyl-CoA. ATP + Acetyl-CoA + HCO3- <=> ADP + Orthophosphate + Malonyl-CoA (R00742, EC 6.4.1.2). Catalysed by acetyl-CoA carboxylase biotin carboxyl carrier protein: MKOR_19810; acetyl-CoA/propionyl-CoA/long-chain acyl-CoA carboxylase, biotin carboxylase, biotin carboxyl carrier protein: MKOR_20630; acetyl-CoA/propionyl-CoA carboxylase carboxyl transferase subunit: accD6 (MKOR_04690).
- Acetyl-CoA => alpha-Isopropylmalate. alpha-Isopropylmalate + CoA <=> Acetyl-CoA + 3-Methyl-2-oxobutanoic acid + H2O (R01213, EC 2.3.3.13). Catalysed by 2-isopropylmalate synthase: leuA (MKOR_31970).
- Phosphoenolpyruvate => Pyruvate. Nucleoside triphosphate + Pyruvate <=> NDP + Phosphoenolpyruvate (R02320, EC 2.7.1.40). Catalysed by pyruvate kinase: pyk.
- Oxaloacetate <=> Phosphoenolpyruvate. GTP + Oxaloacetate <=> GDP + Phosphoenolpyruvate + CO2 (R00431, EC 4.1.1.32). Catalysed by phosphoenolpyruvate carboxykinase (GTP): pckG (MKOR_28850).
- Oxaloacetate <=> Phosphoenolpyruvate. ITP + Oxaloacetate <=> IDP + Phosphoenolpyruvate + CO2 (R00726, EC 4.1.1.32). Catalysed by phosphoenolpyruvate carboxykinase (GTP): pckG.
- (S)-Malate <=> Fumarate. (S)-Malate <=> Fumarate + H2O (R01082, EC 4.2.1.2). Catalysed by fumarate hydratase, class II: fumC (MKOR_40370).
- (S)-Malate <=> Oxaloacetate. (S)-Malate + FAD <=> Oxaloacetate + FADH2 (R01257, EC 1.1.5.4). Catalysed by malate dehydrogenase (quinone): mqo (MKOR_16310).
- (S)-Lactate => Pyruvate. (S)-Lactate + 2 Ferricytochrome c <=> Pyruvate + 2 Ferrocytochrome c + 2 H+ (R00196, EC 1.1.2.3). Catalysed by L-lactate dehydrogenase (cytochrome): lldD2 (MKOR_07850).
- (S)-Lactate => Acetate. (S)-Lactate + Oxygen <=> Acetate + CO2 + H2O (R00319, EC 1.13.12.4). Catalysed by lactate 2-monooxygenase: MKOR_16820.
- Ethanol <=> Acetaldehyde. Ethanol + NADP+ <=> Acetaldehyde + NADPH + H+ (R00746, EC 1.1.1.2). Catalysed by alcohol dehydrogenase (NADP+): adhC2 (MKOR_18170).
- Acetaldehyde <=> Acetyl-CoA. Acetaldehyde + CoA + NAD+ <=> Acetyl-CoA + NADH + H+ (R00228, EC 1.2.1.10). Catalysed by acetaldehyde dehydrogenase: MKOR_35800, mhpF (MKOR_36610).
- Acetaldehyde <=> Acetate. Acetaldehyde + NAD+ + H2O <=> Acetate + NADH + H+ (R00710, EC 1.2.1.3). Catalysed by aldehyde dehydrogenase (NAD+): MKOR_28660, MKOR_36500, MKOR_37020.
- Acetaldehyde <=> Acetate. Acetaldehyde + NADP+ + H2O <=> Acetate + NADPH + H+ (R00711, EC 1.2.1.-). Catalysed by aldehyde dehydrogenase: MKOR_25660.
- Ethanol <=> Acetaldehyde. Ethanol + NAD+ <=> Acetaldehyde + NADH + H+ (R00754, EC 1.1.1.1). Catalysed by S-(hydroxymethyl)glutathione dehydrogenase / alcohol dehydrogenase: MKOR_29110, MKOR_36950; alcohol dehydrogenase, propanol-preferring: adhA (MKOR_07930).
- (R)-S-Lactoylglutathione => (R)-Lactate. (R)-S-Lactoylglutathione + H2O <=> Glutathione + (R)-Lactate (R01736, EC 3.1.2.6). Catalysed by hydroxyacylglutathione hydrolase: MKOR_11250.

Name of this pathway: Pyruvate metabolism - Mycolicibacillus koreensis
KEGG pathway mkr00620
Class: Metabolism > Carbohydrate metabolism

Modules complete in this genome
- Phosphate acetyltransferase-acetate kinase pathway, acetyl-CoA => acetate (M00579)
- Pyruvate oxidation, pyruvate => acetyl-CoA (M00307)
